Trehalose biosynthesis in Corynebacterium spheniscorum

Class: Glycan biosynthesis. Proteins placed by automatic annotation (unreviewed entries).

Member: trehalose-phosphatase (EC 3.1.3.12). Genes: SAMN05660282_01395 (A0A1I2T8K6)
  alpha,alpha-trehalose 6-phosphate + H2O = alpha,alpha-trehalose + phosphate [RHEA:23420]
Other members. Genes: SAMN05660282_00748 (A0A1I2RCG4)
